RRAGA
Organism: Homo sapiens
Evidence: text mining, prediction, high-throughput screens or automatic expansion of pathway diagrams; not curated as such by hand
Identifier: Q7L523
Protein name: Ras-related GTP-binding protein A

Text-mined or predicted regulation:
- HIF1A (Hypoxia-inducible factor 1-alpha) regulates transcription of RRAGA [HTRIdb, PAZAR, DoRothEA confidence D; PMID 19828020]
- Transcription factors without a cited paper, each regulates transcription of RRAGA: CTCF [HOCOMOCO, JASPAR, PAZAR, DoRothEA confidence C]; ELK1 [HOCOMOCO, ReMap, DoRothEA confidence C]; ETS1, HNF4A, TFAP2C [PAZAR, DoRothEA confidence D]